Organism: Coffea canephora
Source: MapMan bin assignment (PLAZA 5.0)

Genes assigned to this bin (1):
- Cc05_g13580

MapMan bin: Vesicle trafficking > endocytic trafficking > ESCRT-mediated sorting > ESCRT-II complex > component VPS22
Identifier: 22.4.1.2.1
Parent bin: Vesicle trafficking > endocytic trafficking > ESCRT-mediated sorting > ESCRT-II complex
